Organism: Perkinsus olseni. Proteins placed by automatic annotation (unreviewed entries).

Member: aldose 1-epimerase (EC 5.1.3.3). Genes: FOZ63_000193 (A0A7J6Q5V1)
  alpha-D-glucose = beta-D-glucose [RHEA:10264]

Pathway: hexose metabolism (carbohydrate metabolism) in Perkinsus olseni.
